Pathway: Oxidative phosphorylation - Vibrio aestuarianus 08_114_4T3
KEGG pathway vaes00190
Organism: Vibrio aestuarianus 08_114_4T3 (Prokaryotes > Bacteria > other Gammaproteobacteria > Vibrionales)
The steps and any description are KEGG's general ones. This genome's genes are matched to them by orthology.
Only part of this genome's gene assignments is listed here.
Class: Metabolism > Energy metabolism

Reactions
  Succinate + Quinone => Fumarate + Hydroquinone. Quinone + Succinate <=> Hydroquinone + Fumarate (R02164, EC 1.3.5.1). Catalysed by succinate dehydrogenase flavoprotein subunit: frdA (MCL31_08425); succinate dehydrogenase subunit C: frdC (MCL31_08415); succinate dehydrogenase subunit D: frdD (MCL31_08410).

Other genes on the map
  ccoO (MCL31_14460): cytochrome c oxidase cbb3-type subunit II [K00405]
  ccoP (MCL31_14450): cytochrome c oxidase cbb3-type subunit III [K00406]
  cydX (MCL31_01340): cytochrome bd-I ubiquinol oxidase subunit X [K00424; EC 7.1.1.7]
  cydA (MCL31_01350): cytochrome bd ubiquinol oxidase subunit I [K00425; EC 7.1.1.7]
  atpE (MCL31_06915): F-type H+-transporting ATPase subunit c [K02110]
  atpA (MCL31_06930): F-type H+/Na+-transporting ATPase subunit alpha [K02111; EC 7.1.2.2, 7.2.2.1]
  atpC (MCL31_06945): F-type H+-transporting ATPase subunit epsilon [K02114]

Modules complete in this genome
  Cytochrome c oxidase, cbb3-type (M00156)
  F-type ATPase, prokaryotes and chloroplasts (M00157)
